Pyrimidine salvage in Diaminobutyricimonas LJ205

Genome GCF_009755725.1 (Actinomycetota); 10 of 11 orthologous groups present.

- Cdd, Cytidine deaminase (COG0295; EC 3.5.4.5): GO591_RS02045 (WP_157155281.1, 134 aa)
  (1) cytidine + H2O + H(+) = uridine + NH4(+). (2) 2'-deoxycytidine + H2O + H(+) = 2'-deoxyuridine + NH4(+)
- SsnA, Cytosine deaminase (COG0402; EC 3.5.4.1): GO591_RS00445 (WP_157155007.1, 433 aa), GO591_RS03190 (WP_157155485.1, 447 aa), GO591_RS07950 (WP_157156331.1, 440 aa), GO591_RS07960 (WP_157156333.1, 433 aa)
  cytosine + H2O + H(+) = uracil + NH4(+)
- Upp, Uracil phosphoribosyltransferase (COG0035; EC 2.4.2.9): GO591_RS00865 (WP_157155078.1, 210 aa)
  UMP + diphosphate = 5-phospho-alpha-D-ribose 1-diphosphate + uracil
- PyrR, Uracil phosphoribosyltransferase (COG2065; EC 2.4.2.9): GO591_RS06580 (WP_157156086.1, 176 aa)
  UMP + diphosphate = 5-phospho-alpha-D-ribose 1-diphosphate + uracil
- Udk, Uridine kinase (COG0572; EC 2.7.1.48): GO591_RS03960 (WP_157155616.1, 203 aa), GO591_RS08885 (WP_157156489.1, 156 aa)
  (1) uridine + ATP = UMP + ADP + H(+). (2) cytidine + ATP = CMP + ADP + H(+)
- DeoA, Thymidine phosphorylase (COG0213; EC 2.4.2.4): GO591_RS02050 (WP_157155282.1, 431 aa)
  thymidine + phosphate = 2-deoxy-alpha-D-ribose 1-phosphate + thymine
- NrdB, Ribonucleotide reductase beta subunit (COG0208; EC 1.17.4.1): GO591_RS11625 (WP_157156964.1, 339 aa)
  a 2'-deoxyribonucleoside 5'-diphosphate + [thioredoxin]-disulfide + H2O = a ribonucleoside 5'-diphosphate + [thioredoxin]-dithiol
- NrdA, Ribonucleotide reductase alpha subunit (COG0209; EC 1.17.4.1): GO591_RS11630 (WP_255446908.1, 719 aa)
  a 2'-deoxyribonucleoside 5'-diphosphate + [thioredoxin]-disulfide + H2O = a ribonucleoside 5'-diphosphate + [thioredoxin]-dithiol
- Tdk, Thymidine kinase (COG1435; EC 2.7.1.21): GO591_RS01740 (WP_157155228.1, 207 aa)
  thymidine + ATP = dTMP + ADP + H(+)
- URH1, Pyrimidine-specific ribonucleoside hydrolase (COG1957; EC 3.2.2.8): GO591_RS02055 (WP_157155283.1, 314 aa), GO591_RS08665 (WP_157156453.1, 321 aa)
  a pyrimidine ribonucleoside + H2O = a pyrimidine nucleobase + D-ribose
Not found in this genome: Udp (COG2820)
